Protein modification > phosphorylation > CAMK protein kinase superfamily > protein kinase (PEPRK)
Chenopodium quinoa, MapMan bin assignment (PLAZA 5.0)

Identifier: 18.4.5.6
Parent bin: Protein modification > phosphorylation > CAMK protein kinase superfamily

Genes assigned to this bin (6):
- LOC110729721 (calcium-dependent protein kinase 26-like)
- LOC110734210 (serine/threonine-protein kinase PEPKR2-like)
- LOC110706660 (serine/threonine-protein kinase PEPKR2-like)
- LOC110738108 (serine/threonine-protein kinase PEPKR2-like)
- AUR62016041
- LOC110709705 (serine/threonine-protein kinase PEPKR2-like)
